Organism: Oryza sativa ssp. indica
Source: MapMan bin assignment (PLAZA 5.0)

Genes assigned to this bin (2):
- OsR498G0204132400.01
- OsR498G0408653400.01

MapMan bin: Protein modification > targeting peptide maturation > endomembrane system > SPC endoplasmic signal peptidase complex > component SPCs2
Identifier: 18.11.1.1.3
Parent bin: Protein modification > targeting peptide maturation > endomembrane system > SPC endoplasmic signal peptidase complex
